Salmonella enterica subsp. enterica serovar Typhimurium CVM 24350

Carbohydrate-active enzymes of this genome, by CAZy family (locus or protein name [GenBank protein]).
Taxonomy ID: 90371
Lineage: cellular organisms; Bacteria; Pseudomonadati; Pseudomonadota; Gammaproteobacteria; Enterobacterales; Enterobacteriaceae; Salmonella; Salmonella enterica; Salmonella enterica subsp. enterica
Glycoside Hydrolases (GH) in 54 proteins; GlycosylTransferases (GT) in 47 proteins; Carbohydrate Esterases (CE) in 3 proteins; Carbohydrate-Binding Modules (CBM) in 12 proteins

GH1 (2): HFR97_00335 [QQI63582.1]; HFR97_04025 (BglA) [QQI64280.1]
GH3 (2): HFR97_08315 (BglX) [QQI65064.1]; HFR97_13250 (NagZ) [QQI65964.1]
GH4 (2): HFR97_21040 (MelA) [QQI67390.1]; HFR97_12710 [QQI65866.1]
GH8 (1): HFR97_01165 (BcsZ) [QQI63738.1]
GH13 (4): HFR97_09380 (AmyA) [QQI65251.1]; HFR97_20265 (TreC) [QQI67243.1]; HFR97_00910 [QQI63690.1]; HFR97_11470 (TreY) [QQI65635.1]
GH18+CBM5 (1): HFR97_19435 [QQI67096.1]
GH19 (1): HFR97_09845 (fragment) [QQI65337.1]
GH19+CBM73 (1): HFR97_18345 [QQI66886.1]
GH23 (6): HFR97_04915 (IagB) [QQI64450.1]; HFR97_06275 (MltF) [QQI64690.1]; HFR97_21440 [QQI67464.1]; HFR97_03710 (MltC) [QQI64219.1]; HFR97_10220 (EmtA) [QQI65406.1]; HFR97_19615 (SltY) [QQI67131.1]
GH23+CBM50+CBM50 (1): HFR97_18210 (MltD) [QQI66865.1]
GH24 (4): HFR97_14185 [QQI66134.1]; HFR97_01225 (fragment) [QQI63749.1]; HFR97_17680 [QQI67973.1]; HFR97_06015 [QQI64643.1]
GH30 (1): HFR97_20390 (SrfJ) [QQI67268.1]
GH31 (3): HFR97_19315 [QQI67073.1]; HFR97_00485 (YicI) [QQI63607.1]; HFR97_22650 [QQI67684.1]
GH33 (1): HFR97_13040 [QQI65925.1]
GH37 (2): HFR97_10235 [QQI67907.1]; HFR97_01235 (TreF) [QQI63751.1]
GH43 (1): HFR97_18775 [QQI66970.1]
GH73 (2): HFR97_13385 (FlgJ) [QQI65990.1]; HFR97_00915 [QQI63691.1]
GH77 (1): HFR97_01680 (MalQ) [QQI63835.1]
GH90 (1): HFR97_17560 [QQI66748.1]
GH102 (1): HFR97_04345 (MltA) [QQI64339.1]
GH103 (1): HFR97_05145 (MltB) [QQI64495.1]
GH104 (1): HFR97_22335 [QQI67623.1]
GH105 (1): HFR97_09640 [QQI65298.1]
GH108 (1): HFR97_19445 [QQI67098.1]
GH127 (1): HFR97_00835 [QQI63675.1]
GH186 (2): HFR97_13545 (MdoG) [QQI66021.1]; HFR97_11150 [QQI65576.1]
GHnc (4): HFR97_00200 [QQI63556.1]; HFR97_23800 [QQI68065.1]; HFR97_24895 [QQI68249.1]; HFR97_13300 (YceG) [QQI65974.1]
GT1 (1): HFR97_05435 (IroB) [QQI64546.1]
GT2 (13): HFR97_00695 [QQI63647.1]; HFR97_21510 [QQI67478.1]; HFR97_17550 [QQI66746.1]; HFR97_08575 (WcaA) [QQI65114.1]; HFR97_08715 (RfbV) [QQI65141.1]; HFR97_15540 [QQI66378.1]; HFR97_01155 (BcsA) [QQI63736.1]; HFR97_16380 [QQI66527.1]; HFR97_13540 (MdoH) [QQI66020.1]; HFR97_15560 [QQI66382.1]; HFR97_08595 (WcaE) [QQI65118.1]; HFR97_07650 (ArnC) [QQI64941.1]; HFR97_08725 (RfbN) [QQI65143.1]
GT4 (8): HFR97_15555 [QQI66381.1]; HFR97_08720 [QQI65142.1]; HFR97_00620 [QQI63633.1]; HFR97_08650 (WcaL) [QQI65129.1]; HFR97_00660 [QQI63640.1]; HFR97_08620 (WcaI) [QQI65123.1]; HFR97_00635 (WaaB) [QQI63635.1]; HFR97_08585 (WcaC) [QQI65116.1]
GT5 (1): HFR97_01575 (GlgA) [QQI63815.1]
GT8 (2): HFR97_00645 (RfaJ) [QQI63637.1]; HFR97_00640 (WaaO) [QQI63636.1]
GT9 (3): HFR97_00670 (RfaC) [QQI63642.1]; HFR97_00675 (RfaF) [QQI63643.1]; HFR97_00615 (RfaQ) [QQI63632.1]
GT19 (1): HFR97_18370 (LpxB) [QQI66891.1]
GT20 (1): HFR97_09555 (OtsA) [QQI65282.1]
GT26 (1): HFR97_23090 (RffM) [QQI67756.1]
GT28 (1): HFR97_18880 (MurG) [QQI66990.1]
GT30 (1): HFR97_00610 (WaaA) [QQI63631.1]
GT35 (2): HFR97_01580 (GlgP) [QQI63816.1]; HFR97_01675 (MalP) [QQI63834.1]
GT51 (4): HFR97_06460 (PbpC) [QQI64726.1]; HFR97_01780 (MrcA) [QQI63855.1]; HFR97_02620 (MtgA) [QQI64013.1]; HFR97_18565 (MrcB) [QQI66929.1]
GT56 (1): HFR97_23100 [QQI67758.1]
GT73 (1): HFR97_00655 (WaaZ) [QQI63639.1]
GT83 (1): HFR97_07635 (ArnT) [QQI64938.1]
GT119 (2): HFR97_18885 (FtsW) [QQI66991.1]; HFR97_15970 (MrdB) [QQI66454.1]
GT120 (1): HFR97_23095 (WzyE) [QQI67757.1]
GT121 (1): HFR97_00665 (RfaL) [QQI63641.1]
GTnc (1): HFR97_21750 [QQI67520.1]
CE8 (1): HFR97_15220 [QQI66326.1]
CE9 (1): HFR97_15750 (NagA) [QQI66418.1]
CE11 (1): HFR97_18850 (LpxC) [QQI66984.1]
CBM34+GH13 (1): HFR97_17160 (MalZ) [QQI66675.1]
CBM48+GH13 (4): HFR97_11475 (GlgX) [QQI65636.1]; HFR97_01565 (GlgX) [QQI63813.1]; HFR97_01560 (GlgB) [QQI63812.1]; HFR97_11465 (TreZ) [QQI65634.1]
CBM50 (4): HFR97_09745 (MepM) [QQI65318.1]; HFR97_05330 (LysM) [QQI64525.1]; HFR97_04670 (NlpD) [QQI64404.1]; HFR97_04090 [QQI64293.1]